Selenocysteinyl-tRNA(Sec) biosynthesis in Jejuibacter calystegiae

Class: Aminoacyl-tRNA biosynthesis. Proteins placed by automatic annotation (unreviewed entries).

Sub-pathway: L-seryl-tRNA(Sec) from L-serine and tRNA(Sec)
Step 1 of 1: serine--tRNA ligase (EC 6.1.1.11). Genes: serS (FEM41_14315, A0A4P8YIZ1)
  tRNA(Ser) + L-serine + ATP = L-seryl-tRNA(Ser) + AMP + diphosphate + H(+) [RHEA:12292]
  tRNA(Sec) + L-serine + ATP = L-seryl-tRNA(Sec) + AMP + diphosphate + H(+) [RHEA:42580]

Sub-pathway: selenocysteinyl-tRNA(Sec) from L-seryl-tRNA(Sec) (bacterial route)
Step 1 of 1: L-seryl-tRNA(Sec) selenium transferase (EC 2.9.1.1). Genes: selA (FEM41_04585, A0A4P8YH06)
  L-seryl-tRNA(Sec) + selenophosphate + H(+) = L-selenocysteinyl-tRNA(Sec) + phosphate [RHEA:22728]
